Vesicle trafficking > post-Golgi trafficking > vesicle tethering > Golgin-mediated tethering > golgin (CASP)
Pisum sativum, MapMan bin assignment (PLAZA 5.0)

Identifier: 22.3.4.10.2
Parent bin: Vesicle trafficking > post-Golgi trafficking > vesicle tethering > Golgin-mediated tethering

Genes assigned to this bin (1):
- Psat7g012560
